Serine biosynthesis in Thermomicrobium roseum DSM 5159

Genome GCF_000021685.1 (Other_Bacteria); 2 of 4 orthologous groups present.

- SerA, Phosphoglycerate dehydrogenase (COG0111; EC 1.1.1.95): TRD_RS08305 (WP_015922720.1, 745 aa), TRD_RS08650 (WP_015922794.1, 333 aa)
  (2R)-3-phosphoglycerate + NAD(+) = 3-phosphooxypyruvate + NADH + H(+)
- GlyA, Glycine/serine hydroxymethyltransferase (COG0112; EC 2.1.2.1): TRD_RS03450 (WP_012642143.1, 426 aa)
  (6R)-5,10-methylene-5,6,7,8-tetrahydrofolate + glycine + H2O = (6S)-5,6,7,8-tetrahydrofolate + L-serine
Not found in this genome: SerC (COG1932), SerB (COG0560)
